One subsystem of EMBL GEMs Brevefilum fermentans, a genome-scale metabolic model of Brevefilum fermentans: 5 reactions and 3 genes.
The model file names no subsystems; reactions are grouped by the subsystem or pathway that their identifiers have in BiGG, VMH, KEGG or MetaCyc, so a group may be only a fragment of its pathway.

1. Malic enzyme (NAD), EC 1.1.1.39
   L-Malate + NAD+ → CO2 + NADH + Pyruvate  (cytosol)
   Genes: WP_087861615.1

2. Malic enzyme (NADP), EC 1.1.1.40
   L-Malate + NADP+ → CO2 + NADPH + Pyruvate  (cytosol)
   Genes: WP_087861615.1

3. Inorganic diphosphatase, EC 3.6.1.1
   H2O + Diphosphate → H+ + 2 Phosphate  (cytosol)
   Genes: WP_087861603.1

4. Inorganic triphosphatase, EC 3.6.1.25
   H2O + Inorganic triphosphate → H+ + Phosphate + Diphosphate  (cytosol)
   Genes: WP_087861603.1

5. Phosphoenolpyruvate carboxykinase, EC 4.1.1.49
   ATP + Oxaloacetate → ADP + CO2 + Phosphoenolpyruvate  (cytosol)
   Genes: WP_087862320.1

Genes: WP_087861615.1, WP_087861603.1, WP_087862320.1

Subsystem: Anaplerotic Reactions